Lipoprotein biosynthesis (N-acyl transfer) in Corynebacterium variabile

Class: Protein modification. Proteins placed by automatic annotation (unreviewed entries).

Member: apolipoprotein N-acyltransferase (EC 2.3.1.269). Genes: lnt (CVAR292_02729, A0A0X2NPD7)
  N-terminal S-1,2-diacyl-sn-glyceryl-L-cysteinyl-[lipoprotein] + a glycerophospholipid = N-acyl-S-1,2-diacyl-sn-glyceryl-L-cysteinyl-[lipoprotein] + a 2-acyl-sn-glycero-3-phospholipid + H(+) [RHEA:48228]
